Organism: Capnocytophaga ochracea DSM 7271. Proteins placed by automatic annotation (unreviewed entries).

Sub-pathway: L-valine from pyruvate
Step 4 of 4: branched-chain-amino-acid transaminase (EC 2.6.1.42). Genes: Coch_1601 (C7M766)
  L-valine + 2-oxoglutarate = 3-methyl-2-oxobutanoate + L-glutamate [RHEA:24813]
  L-leucine + 2-oxoglutarate = 4-methyl-2-oxopentanoate + L-glutamate [RHEA:18321]
  L-isoleucine + 2-oxoglutarate = (S)-3-methyl-2-oxopentanoate + L-glutamate [RHEA:24801]

Pathway: L-valine biosynthesis (amino-acid biosynthesis) in Capnocytophaga ochracea DSM 7271.
